Galactose metabolism - Pectobacterium parvum
KEGG pathway ppav00052
Organism: Pectobacterium parvum (Prokaryotes > Bacteria > Enterobacteria > Pectobacterium)
The steps and any description are KEGG's general ones. This genome's genes are matched to them by orthology.
Class: Metabolism > Carbohydrate metabolism

## Galactose degradation, Leloir pathway, galactose => alpha-D-glucose-1P (module M00632, complete in this genome)
1) D-Galactose <=> alpha-D-Galactose (R10619, EC 5.1.3.3). Catalysed by aldose 1-epimerase: galM (LOZ86_06875).
2) alpha-D-Galactose => alpha-D-Galactose 1-phosphate. ATP + alpha-D-Galactose <=> ADP + alpha-D-Galactose 1-phosphate (R01092, EC 2.7.1.6). Catalysed by galactokinase: galK (LOZ86_14800).
3) alpha-D-Galactose 1-phosphate + UDP-glucose <=> UDP-alpha-D-galactose + D-Glucose 1-phosphate. UDP-glucose + alpha-D-Galactose 1-phosphate <=> D-Glucose 1-phosphate + UDP-alpha-D-galactose (R00955, EC 2.7.7.12). Catalysed by UDPglucose--hexose-1-phosphate uridylyltransferase: galT (LOZ86_14805).
4) UDP-alpha-D-galactose <=> UDP-glucose. UDP-glucose <=> UDP-alpha-D-galactose (R00291, EC 5.1.3.2). Catalysed by UDP-glucose 4-epimerase: galE (LOZ86_06880), LOZ86_18685.

## Galactonate degradation, De Ley-Doudoroff pathway, galactonate => glycerate-3P (module M00552, complete in this genome)
1) D-Galactonate => 2-Dehydro-3-deoxy-D-galactonate. D-Galactonate <=> 2-Dehydro-3-deoxy-D-galactonate + H2O (R03033, EC 4.2.1.6). Catalysed by galactonate dehydratase: LOZ86_08100, dgoD (LOZ86_00155).
2) 2-Dehydro-3-deoxy-D-galactonate => 2-Dehydro-3-deoxy-6-phospho-D-galactonate. ATP + 2-Dehydro-3-deoxy-D-galactonate <=> ADP + 2-Dehydro-3-deoxy-6-phospho-D-galactonate (R03387, EC 2.7.1.58). Catalysed by 2-dehydro-3-deoxygalactonokinase: LOZ86_00145.
3) 2-Dehydro-3-deoxy-6-phospho-D-galactonate => D-Glyceraldehyde 3-phosphate. 2-Dehydro-3-deoxy-6-phospho-D-galactonate <=> Pyruvate + D-Glyceraldehyde 3-phosphate (R01064, EC 4.1.2.21). Catalysed by 2-dehydro-3-deoxyphosphogalactonate aldolase: LOZ86_00150.
4) D-Glyceraldehyde 3-phosphate => 3-Phospho-D-glyceroyl phosphate. D-Glyceraldehyde 3-phosphate + Orthophosphate + NAD+ <=> 3-Phospho-D-glyceroyl phosphate + NADH + H+ (R01061, EC 1.2.1.12). Catalysed by glyceraldehyde 3-phosphate dehydrogenase (phosphorylating): gapA (LOZ86_10170).
5) 3-Phospho-D-glyceroyl phosphate => 3-Phospho-D-glycerate. ATP + 3-Phospho-D-glycerate <=> ADP + 3-Phospho-D-glyceroyl phosphate (R01512, EC 2.7.2.3). Catalysed by phosphoglycerate kinase: pgk (LOZ86_18630).

## Further reactions
  D-Tagatose 6-phosphate <=> D-Tagatose 1,6-bisphosphate. D-Tagatose 6-phosphate + ATP <=> D-Tagatose 1,6-bisphosphate + ADP (R03236, EC 2.7.1.11). Catalysed by 6-phosphofructokinase 1: pfkA (LOZ86_20975).
  D-Tagatose 6-phosphate <=> D-Tagatose 1,6-bisphosphate. CTP + D-Tagatose 6-phosphate <=> CDP + D-Tagatose 1,6-bisphosphate (R03237, EC 2.7.1.11). Catalysed by 6-phosphofructokinase 1: pfkA.
  D-Tagatose 6-phosphate <=> D-Tagatose 1,6-bisphosphate. UTP + D-Tagatose 6-phosphate <=> UDP + D-Tagatose 1,6-bisphosphate (R03238, EC 2.7.1.11). Catalysed by 6-phosphofructokinase 1: pfkA.
  D-Tagatose 6-phosphate <=> D-Tagatose 1,6-bisphosphate. ITP + D-Tagatose 6-phosphate <=> IDP + D-Tagatose 1,6-bisphosphate (R03239, EC 2.7.1.11). Catalysed by 6-phosphofructokinase 1: pfkA.
  Lactose => alpha-D-Glucose + D-Galactose. Lactose + H2O <=> alpha-D-Glucose + D-Galactose (R01678, EC 3.2.1.23). Catalysed by beta-galactosidase: LOZ86_13580.
  alpha-D-Glucose <=> alpha-D-Glucose 6-phosphate. ATP + alpha-D-Glucose <=> ADP + alpha-D-Glucose 6-phosphate (R01786, EC 2.7.1.2). Catalysed by glucokinase: glk (LOZ86_06940).
  Galactan => D-Galactose. Galactan + H2O <=> D-Galactose + Galactan (R01105, EC 3.2.1.23). Catalysed by beta-galactosidase: LOZ86_13580; beta-galactosidase: LOZ86_14845.
  alpha-D-Galactosyl-(1->3)-1D-myo-inositol <=> D-Galactose + myo-Inositol. alpha-D-Galactosyl-(1->3)-1D-myo-inositol + H2O <=> myo-Inositol + D-Galactose (R01194, EC 3.2.1.22). Catalysed by alpha-galactosidase: LOZ86_03695.
  Raffinose => Sucrose. Raffinose + H2O <=> D-Galactose + Sucrose (R01103, EC 3.2.1.22). Catalysed by alpha-galactosidase: LOZ86_03695.
  Sucrose => D-Glucose + D-Fructose. Sucrose + H2O <=> D-Fructose + D-Glucose (R00801, EC 3.2.1.20, 3.2.1.26). Catalysed by alpha-glucosidase: LOZ86_11810; beta-fructofuranosidase: LOZ86_19990.
  Raffinose => Melibiose. Raffinose + H2O <=> Melibiose + D-Fructose (R02410, EC 3.2.1.26). Catalysed by beta-fructofuranosidase: LOZ86_19990.
  Melibiose => D-Galactose + D-Glucose. Melibiose + H2O <=> D-Galactose + D-Glucose (R01101, EC 3.2.1.22). Catalysed by alpha-galactosidase: LOZ86_03695.
  Stachyose => D-Galactose + Raffinose. Stachyose + H2O <=> Raffinose + D-Galactose (R03634, EC 3.2.1.22). Catalysed by alpha-galactosidase: LOZ86_03695.
  Stachyose => D-Gal alpha 1->6D-Gal alpha 1->6D-Glucose. Stachyose + H2O <=> D-Gal alpha 1->6D-Gal alpha 1->6D-Glucose + D-Fructose (R03635, EC 3.2.1.26). Catalysed by beta-fructofuranosidase: LOZ86_19990.
  D-Gal alpha 1->6D-Gal alpha 1->6D-Glucose => Melibiose + D-Galactose. D-Gal alpha 1->6D-Gal alpha 1->6D-Glucose + H2O <=> D-Galactose + Melibiose (R05549, EC 3.2.1.22). Catalysed by alpha-galactosidase: LOZ86_03695.
  D-Glucose 1-phosphate <=> UDP-glucose. UTP + D-Glucose 1-phosphate <=> Diphosphate + UDP-glucose (R00289, EC 2.7.7.9). Catalysed by UTP--glucose-1-phosphate uridylyltransferase: LOZ86_07125, galU (LOZ86_10255).
  D-Glucose 1-phosphate <=> alpha-D-Glucose 6-phosphate (R00959, EC 5.4.2.2). Catalysed by phosphoglucomutase: pgm (LOZ86_06635).
  3-beta-D-Galactosyl-sn-glycerol <=> Glycerol + D-Galactose. 3-beta-D-Galactosyl-sn-glycerol + H2O <=> D-Galactose + Glycerol (R01104, EC 3.2.1.22). Catalysed by alpha-galactosidase: LOZ86_03695.
  Epimelibiose <=> D-Mannose + D-Galactose. Epimelibiose + H2O <=> D-Mannose + D-Galactose (R01329, EC 3.2.1.22). Catalysed by alpha-galactosidase: LOZ86_03695.
  Melibiitol <=> D-Sorbitol + D-Galactose. Melibiitol + H2O <=> D-Sorbitol + D-Galactose (R02926, EC 3.2.1.22). Catalysed by alpha-galactosidase: LOZ86_03695.

## Compounds on the reference map, across all species
UDP-glucose; D-Glucose; UDP-alpha-D-galactose; D-Fructose 6-phosphate; Sucrose; D-Fructose; D-Glucose 1-phosphate; Glycerone phosphate; Glycerol; D-Glyceraldehyde 3-phosphate; D-Galactose; myo-Inositol; D-Mannose; Lactose; alpha-D-Glucose; alpha-D-Galactose 1-phosphate; Raffinose; D-Glyceraldehyde; alpha-D-Glucose 6-phosphate; D-Sorbitol; D-Tagatose; D-Galactonate; alpha-D-Galactose; D-Tagatose 6-phosphate; D-Galactose 6-phosphate; N-Acetyl-D-galactosamine; 2-Dehydro-3-deoxy-D-galactonate; alpha-D-Galactosyl-(1->3)-1D-myo-inositol; 2-Dehydro-3-deoxy-6-phospho-D-galactonate; Stachyose; Galactitol; D-Galactosamine; D-Galactono-1,5-lactone; D-Galactono-1,4-lactone; UDP-alpha-D-galactofuranose; D-Tagatose 1,6-bisphosphate; Lactose 6'-phosphate; Melibiitol; Epimelibiose; 3-beta-D-Galactosyl-sn-glycerol; Melibiose; D-Gal alpha 1->6D-Gal alpha 1->6D-Glucose; Galactan; Galactitol 1-phosphate; N-Acetyl-D-galactosamine 6-phosphate; D-Galactosamine 6-phosphate

## Modules complete in this genome
  Galactonate degradation, De Ley-Doudoroff pathway, galactonate => glycerate-3P (M00552)
  Galactose degradation, Leloir pathway, galactose => alpha-D-glucose-1P (M00632)
  UDP-Gal biosynthesis, Gal => UDP-Gal (M00554)

## Related pathways
  Glycolysis / Gluconeogenesis; Pentose phosphate pathway; Pentose and glucuronate interconversions; Fructose and mannose metabolism; Amino sugar and nucleotide sugar metabolism
